Lipid metabolism > galactolipid and sulfolipid biosynthesis > phosphatidate phosphatase
Digitaria exilis, MapMan bin assignment (PLAZA 5.0)

Identifier: 5.3.1
Parent bin: Lipid metabolism > galactolipid and sulfolipid biosynthesis

Genes assigned to this bin (6):
Dexi8B01G0013660, Dexi1A01G0009440, Dexi3A01G0021640, Dexi8A01G0015400, Dexi1B01G0009070, Dexi3B01G0022210
